Organism: Thermofilum adornatum 1910b, genome GCF_000446015.1 (Crenarchaeota); 6 of 8 orthologous groups of one pathway present.

- NtpA, Archaeal/vacuolar-type H+-ATPase catalytic subunit A/Vma1 (COG1155; EC 7.1.2.2): N186_RS02630 (WP_020962229.1, 602 aa)
  ATP + H2O + 4 H(+)(in) = ADP + phosphate + 5 H(+)(out)
- NtpB, Archaeal/vacuolar-type H+-ATPase subunit B/Vma2 (COG1156; EC 7.1.2.2): N186_RS02625 (WP_020962228.1, 471 aa)
  ATP + H2O + 4 H(+)(in) = ADP + phosphate + 5 H(+)(out)
- NtpI, Archaeal/vacuolar-type H+-ATPase subunit I/STV1 (COG1269; EC 7.1.2.2): N186_RS02605 (WP_020962224.1, 945 aa)
  ATP + H2O + 4 H(+)(in) = ADP + phosphate + 5 H(+)(out)
- NtpE, Archaeal/vacuolar-type H+-ATPase subunit E/Vma4 (COG1390; EC 7.1.2.2): N186_RS05370 (WP_020962758.1, 210 aa)
  ATP + H2O + 4 H(+)(in) = ADP + phosphate + 5 H(+)(out)
- NtpD, Archaeal/vacuolar-type H+-ATPase subunit D/Vma8 (COG1394; EC 7.1.2.2): N186_RS02620 (WP_020962227.1, 200 aa)
  ATP + H2O + 4 H(+)(in) = ADP + phosphate + 5 H(+)(out)
- NtpC, Archaeal/vacuolar-type H+-ATPase subunit C/Vma6 (COG1527; EC 7.1.2.2): N186_RS02615 (WP_020962226.1, 294 aa)
  ATP + H2O + 4 H(+)(in) = ADP + phosphate + 5 H(+)(out)
Not found in this genome: NtpF (COG1436), NtpH (COG2811)

Pathway or system: A/V-type ATP synthase.
